A KEGG organism pathway
Organism: Paenibacillus urinalis (Prokaryotes > Bacteria > Bacilli > Paenibacillus)
Derived from the reference map by orthology, which does not show that the pathway is active here.

Reactions
  Digalactosylceramide => Galactosylceramide. Digalactosylceramide + H2O <=> Galactosylceramide + D-Galactose (R04019, EC 3.2.1.22). Catalysed by alpha-galactosidase: PUW25_24345; alpha-galactosidase: PUW25_05905.
  Glucosylceramide => N-Acylsphingosine. Glucosylceramide + H2O <=> D-Glucose + N-Acylsphingosine (R01498, EC 3.2.1.45). Catalysed by glucosylceramidase: PUW25_03940.
  Lactosylceramide => Glucosylceramide. Lactosylceramide + H2O <=> Glucosylceramide + D-Galactose (R03355, EC 3.2.1.23). Catalysed by beta-galactosidase: PUW25_01475, PUW25_03610.
  alpha-D-Galactosyl-(1->4)-beta-D-galactosyl-(1->4)-beta-D-glucosyl-(1<->1)-ceramide => Lactosylceramide. alpha-D-Galactosyl-(1->4)-beta-D-galactosyl-(1->4)-beta-D-glucosyl-(1<->1)-ceramide + H2O <=> D-Galactose + Lactosylceramide (R03618, EC 3.2.1.22). Catalysed by alpha-galactosidase: PUW25_24345; alpha-galactosidase: PUW25_05905.
  D-Glucosylsphingosine => Sphingosine. D-Glucosylsphingosine + H2O <=> D-Glucose + Sphingosine (R13178, EC 3.2.1.45). Catalysed by glucosylceramidase: PUW25_03940.

This pathway is Sphingolipid metabolism - Paenibacillus urinalis.
KEGG pathway pui00600
Class: Metabolism > Lipid metabolism
